Gut microbiome atlas model msp_0400, a genome-scale metabolic model of unclassified Ruminococcaceae (metagenomic species pangenome msp_0400): subsystems with one or two reactions
The model file names no subsystems; reactions are grouped by the subsystem or pathway that their identifiers have in BiGG, VMH, KEGG or MetaCyc, so a group may be only a fragment of its pathway.

(aminomethyl)phosphonate degradation
- H2O + PPi => 2 Phosphate + 2 H+ in the cytosol. Pyrophosphate phosphohydrolase (EC 3.6.1.1), no gene assigned.

pyruvate fermentation to acetate and lactate I
- NAD + CoA + Pyruvate => NADH + CO2 + Acetyl-CoA in the cytosol. pyruvate:NAD+ 2-oxidoreductase (CoA-acetylating) (EC 1.2.4.1, 1.8.1.4, 2.3.1.12, 1.2.1.51), no gene assigned.

superoxide radicals degradation
- 2 O2- => O2 + H2O2 in the cytosol. Superoxide:superoxide oxidoreductase (EC 1.15.1.1), no gene assigned.

Carbon fixation pathways in prokaryotes
- Acetyl-CoA + Oxaloacetate => (3S)-Citryl-CoA in the cytosol. (3S)-Citryl-CoA oxaloacetate-lyase (EC 4.1.3.34), no gene assigned.

superpathway of chorismate metabolism
- H2O + GTP => Formate + H+ + 7,8-Dihydroneopterin 3'-triphosphate in the cytosol. GTP 7,8-8,9-dihydrolase (EC 3.5.4.16), no gene assigned.

S-methyl-5-thio-alpha-D-ribose 1-phosphate degradation II
- MTTL + O-Acetyl-L-homoserine => Acetate + L-Methionine + H+ in the cytosol. O-Acetyl-L-homoserine acetate-lyase (adding methanethiol) (EC 2.5.1.49, 4.2.99.10), no gene assigned.

beta-Alanine metabolism
- Acrylyl-CoA + FADH2 => FAD + Propionyl-CoA in the cytosol. Propanoyl-CoA:(acceptor) 2,3-oxidoreductase (EC 1.3.99.3), no gene assigned.

beta-alanine biosynthesis II
- ATP + CoA + H+ + Propionate => PPi + AMP + Propionyl-CoA in the cytosol. Propanoate:CoA ligase (AMP-forming) (EC 6.2.1.17, 6.2.1.1), no gene assigned.

glycerol degradation V
- Phosphoenolpyruvate + Glycerone => Pyruvate + Glycerone-phosphate in the cytosol. Phosphoenolpyruvate:glycerone phosphotransferase (EC 2.7.1.121), no gene assigned.

Carbon fixation in photosynthetic organisms
- D-fructose-6-phosphate + Glyceraldehyde3-phosphate <=> D-Xylulose5-phosphate + D-Erythrose4-phosphate in the cytosol. D-Fructose 6-phosphate:D-glyceraldehyde-3-phosphate glycolaldehyde (EC 2.2.1.1), no gene assigned.
- Sedoheptulose 1,7-bisphosphate <=> Glycerone-phosphate + D-Erythrose4-phosphate in the cytosol. Sedoheptulose 1,7-bisphosphate D-glyceraldehyde-3-phosphate-lyase (EC 4.1.2.13), no gene assigned.

Biotin metabolism
- PPi + Biotinyl-5-AMP => ATP + H+ + BIOT in the cytosol. Biotin:CoA ligase (AMP-forming) (EC 6.2.1.11, 6.3.4.9, 6.3.4.10, 6.3.4.11, 6.3.4.15), no gene assigned.
- Biotinyl-5-AMP + Apo-[carboxylase] => AMP + Holo-[carboxylase] in the cytosol. Biotinyl-5'-AMP:apo-[carboxylase] ligase (AMP-forming) (EC 6.3.4.9, 6.3.4.10, 6.3.4.11, 6.3.4.15), no gene assigned.

Inositol phosphate metabolism
- H2O + Inositol 1-phosphate => Phosphate + H+ + L-Inositol in the cytosol. myo-Inositol 1-phosphate phosphahydrolase (EC 3.1.3.25), no gene assigned.
- H2O + Inositol 4-phosphate => Phosphate + H+ + L-Inositol in the cytosol. myo-Inositol 4-phosphate phosphahydrolase (EC 3.1.3.25), no gene assigned.

Synthesis and degradation of ketone bodies
- HMG-CoA <=> Acetyl-CoA + Acetoacetate in the cytosol. (S)-3-Hydroxy-3-methylglutaryl-CoA acetoacetate-lyase (EC 4.1.3.4), no gene assigned.

superpathway of (Kdo)2-lipid A biosynthesis
- D-Arabinose5-phosphate <=> D-Ribulose5-phosphate in the cytosol. D-Arabinose-5-phosphate ketol-isomerase (EC 5.3.1.13), no gene assigned.

succinoglycan biosynthesis
- UDP-galactose + Undecaprenylphosphate <=> UMP + alpha-D-Galactosyl-diphosphoundecaprenol in the cytosol. UDP galactose:undecaprenyl-phosphate galactose phosphotransferase (EC 2.7.8.6), no gene assigned.

sedoheptulose bisphosphate bypass
- ATP + Sedoheptulose7-phosphate => ADP + Sedoheptulose 1,7-bisphosphate in the cytosol. ATP:Sedoheptulose 7-phosphate 1-phosphotransferase (EC 2.7.1.11), no gene assigned.

L-lysine biosynthesis I
- Pyruvate + L-Aspartate4-semialdehyde => 2 H2O + H+ + Dihydrodipicolinate in the cytosol. L-Aspartate-4-semialdehyde hydro-lyase (adding pyruvate and (EC 4.2.1.52), no gene assigned.

phenylmercury acetate degradation
- NADP + Hg => NADPH + H+ + Hg2+ in the cytosol. Hg:NADP+ oxidoreductase (EC 1.16.1.1), no gene assigned.

methylglyoxal degradation VI
- NADH + H+ + D-Lactaldehyde => NAD + (R)-1,2-Propanediol in the cytosol. (R)-Propane-1,2-diol:NAD+ oxidoreductase (EC 1.1.1.77), no gene assigned.

superpathway of seleno-compound metabolism
- O-Acetyl-L-serine + Selenide <=> Acetate + H+ + Selenocysteine in the cytosol. O3-Acetyl-L-serine acetate-lyase (adding hydrogen sulfide) (EC 2.5.1.47), no gene assigned.

4-hydroxyphenylacetate degradation
- H+ + 5-Carboxy-2-oxohept-3-enedioate => CO2 + 2-Oxohept-3-enedioate in the cytosol. 5-Oxopent-3-ene-1,2,5-tricarboxylate carboxy-lyase (EC 4.1.1.68), no gene assigned.

D-Arginine and D-ornithine metabolism
- H2O + NADP + 2,4-Diaminopentanoate <=> NADPH + NH3 + H+ + 2-Amino-4-oxopentanoate in the cytosol. D-threo-2,4-diaminopentanoate:NADP+ oxidoreductase(phosphorylating) (EC 1.2.1.12, 1.4.1.12), no gene assigned.

enterobacterial common antigen biosynthesis
- 2-Oxoglutarate + dTDP-4-amino-4,6-dideoxy-D-galactose => L-Glutamate + dTDP-4-oxo-6-deoxy-D-glucose in the cytosol. dTDP-4-amino-4,6-dideoxy-D-galactose:2-oxoglutarate aminotransferase (EC 2.6.1.59, 2.6.1.33), no gene assigned.
- UDP-N-acetylglucosamine + Undecaprenylphosphate <=> UMP + Undecaprenyl diphospho N-acetyl-glucosamine in the cytosol. UDP-N-acetylglucosamine:undecaprenylphosphate N-acetylglucosamine -1-phosphate transferase (EC 2.7.8.33), no gene assigned.

lactose degradation II
- H2O + 3-Ketolactose => beta-D-Glucose + 3-Keto-beta-D-galactose in the cytosol. 3-Ketolactose galactohydrolase (EC 3.2.1.23), no gene assigned.

Phenylpropanoid biosynthesis
- H2O + beta-D-Glucosyl-2-coumarinate => D-Glucose + 2-Coumarinate in the cytosol. beta-D-Glucosyl-2-coumarinate glucohydrolase (EC 3.2.1.21), no gene assigned.

Chlorocyclohexane and chlorobenzene degradation
- H2O + Chloroacetic acid <=> H+ + Cl- + Glycolate in the cytosol. Chloroacetic acid halidohydrolase (EC 3.8.1.2, 3.8.1.3), no gene assigned.

Styrene degradation
- H2O + 2-Hydroxy-6-oxoocta-2,4,7-trienoate => H+ + Acrylate + Oxopent-4-enoate in the cytosol. 2-Hydroxy-6-oxoocta-2,4,7-trienoate formylhydrolase (EC 3.7.1.9), no gene assigned.
- NH3 + PACT => 2 H2O + H+ + Benzyl cyanide in the cytosol. phenylacetonitrile aminohydrolase (EC 3.5.5.1), no gene assigned.

Dioxin degradation
- H2O + 2-Hydroxy-6-oxo-(2'-aminophenyl)-hexa-2,4-dienoate => H+ + Anthranilate + Oxopent-4-enoate in the cytosol. 2-Hydroxy-6-oxo-(2'-aminophenyl)-hexa-2,4-dienoate benzoylhydrolase (EC 3.7.1.-), no gene assigned.

Ethylbenzene degradation
- H2O + 2-Hydroxy-6-oxo-octa-2,4-dienoate => H+ + Propionate + Oxopent-4-enoate in the cytosol. 2-Hydroxy-6-oxo-octa-2,4-dienoate acylhydrolase (EC 3.7.1.-), no gene assigned.

Butirosin and neomycin biosynthesis
- NADH + FMN + H+ => NAD + FMNH2 in the cytosol. FMNH2:NAD+ oxidoreductase (EC 1.5.1.29), no gene assigned.
- NADPH + FMN + H+ => NADP + FMNH2 in the cytosol. FMNH2:NADP+ oxidoreductase (EC 1.5.1.29), no gene assigned.

Xylene degradation
- H2O + 2-Hydroxy-5-methyl-cis,cis-muconic semialdehyde => Formate + H+ + 2-Hydroxy-cis-hex-2,4-dienoate in the cytosol. 2-Hydroxy-5-methyl-cis,cis-muconic-semialdehyde formylhydrolase (EC 3.7.1.9), no gene assigned.

Biosynthesis of ansamycins
- ribose-5-phosphate + Aminofructose 6-phosphate => Sedoheptulose7-phosphate + Iminoerythrose 4-phosphate in the cytosol. sedoheptulose-7-phosphate:D-glyceraldehyde-3-phosphate (EC 2.2.1.1), no gene assigned.

Naphthalene degradation
- NADH + H+ + 1-Naphthaldehyde => NAD + 1-Naphthalenemethanol in the cytosol. alcohol:NAD+ oxidoreductase (EC 1.1.1.1), no gene assigned.
- NADH + H+ + 2-Naphthaldehyde => NAD + (2-Naphthyl)methanol in the cytosol. alcohol:NAD+ oxidoreductase (EC 1.1.1.1), no gene assigned.

Caprolactam degradation
- FADH2 + 5-Carboxy-2-pentenoyl-CoA => FAD + Adipyl-CoA in the cytosol. dicarboxylate acyl-coa dehydrogenase (c6:0) (EC 1.3.99.-), no gene assigned.

colanic acid building blocks biosynthesis
- GDP-4-dehydro-D-rhamnose <=> GDP-4-keto-6-L-deoxygalactose in the cytosol. rxn04865 (EC 1.1.1.271), no gene assigned.

glycine betaine biosynthesis IV (from glycine)
- S-Adenosyl-L-methionine + Sarcosine => S-Adenosyl-homocysteine + H+ + Dimethylglycine in the cytosol. S-adenosyl-L-methionine:sarcosine N-methyltransferase (EC 2.1.1.156, 2.1.1.157), no gene assigned.
- S-Adenosyl-homocysteine + H+ + BET => S-Adenosyl-L-methionine + Dimethylglycine in the cytosol. S-adenosyl-L-methionine:N,N-dimethylglycine N-methyltransferase (EC 2.1.1.157), no gene assigned.

long-chain fatty acid activation
- ATP + CoA + H+ + Myristic acid => PPi + AMP + Myristoyl-CoA in the cytosol. fatty-acid--CoA ligase (tetradecanoate) (EC 6.2.1.3), no gene assigned.

hydrogen oxidation II (aerobic, NAD)
- NAD + H2 => NADH + H+ in the cytosol. Hydrogen:NAD+ oxidoreductase (EC 1.12.1.2), no gene assigned.

N-Glycan biosynthesis
- GDP-mannose + Dolichyl phosphate <=> GDP + Dolichyl phosphate D-mannose in the cytosol. GDPmannose:dolichyl-phosphate O-beta-D-mannosyltransferase (EC 2.4.1.83), no gene assigned.

S-adenosyl-L-methionine cycle I
- S-Ribosylhomocysteine => Homocysteine + 4-5-dihydroxy-2-3-pentanedione in the cytosol. S-(5-deoxy-D-ribos-5-yl)-L-homocysteine homocysteine-lyase (EC 4.4.1.21), no gene assigned.

Ether lipid metabolism
- Acyl-CoA + 1-Alkyl-sn-glycero-3-phosphate => CoA + 2-Acyl-1-alkyl-sn-glycero-3-phosphate in the cytosol. Acetyl-CoA:1-alkyl-sn-glycero-3-phosphate 2-O-acetyltransferase (EC 2.3.1.51), no gene assigned.

Glycosphingolipid biosynthesis - ganglio series
- H2O + GM2 => N-Acetyl-D-chondrosamine + GM3 in the cytosol. N-Acetyl-D-galactosaminyl-(N-acetylneuraminyl)-D-galactosyl-D- (EC 3.2.1.52), no gene assigned.

arsenate detoxification I (glutaredoxin)
- S-Adenosyl-L-methionine + Methylarsonite <=> S-Adenosyl-homocysteine + 2 H+ + Cacodylate in the cytosol. S-adenosyl-L-methionine:methylarsonite As-methyltransferase (EC 2.1.1.137), no gene assigned.

Penicillin and cephalosporin biosynthesis
- H2O + Penam => H+ + Penicilloic acid in the cytosol. Penicillin hydrolase (EC 3.5.2.6), no gene assigned.

hydrogen oxidation III (anaerobic, NADP)
- NADP + H2 => NADPH + H+ in the cytosol. hydrogen:NADP+ oxidoreductase (EC 1.12.1.2), no gene assigned.

UREA CYCLE
- 2 ATP + NH3 + H2CO3 => 2 ADP + Phosphate + H+ + Carbamoylphosphate in the cytosol. rxn07456 (EC 6.3.5.5), no gene assigned.

vancomycin resistance I
- H2O + Ala-Ala <=> 2 D-Alanine in the cytosol. D-Ala-D-Ala dipeptidase (EC 3.4.13.22, 3.4.17.14), no gene assigned.

Ascorbate and aldarate metabolism
- L-Ascorbate + H+ + Protein N-pros-phosphohistidine => Protein histidine + L-Ascorbate 6-phosphate in the cytosol. rxn07486 (EC 2.7.1.69), no gene assigned.
- H2O + L-Galactose 1-phosphate => Phosphate + H+ + L-Galactose in the cytosol. rxn07489 (EC 3.1.3.-), no gene assigned.

Biosynthesis of unsaturated fatty acids
- NADPH + H+ + 3-Oxostearoyl-CoA => NADP + 3-Hydroxystearoyl-CoA in the cytosol. rxn07573 (EC 1.1.1.-), no gene assigned.

Lipoic acid metabolism
- ATP + H+ + Lipoate <=> PPi + Lipoyl-AMP in the cytosol. ATP:lipoate adenylyltransferase (EC 2.7.7.63), no gene assigned.
- Lipoyl-AMP + Apoprotein => AMP + H+ + Protein N6-(lipoyl)lysine in the cytosol. rxn07585 (EC 2.7.7.63), no gene assigned.

superpathway of fatty acid biosynthesis II (plant)
- NADH + H+ + (2E)-Hexadecenoyl-[acp] => NAD + Palmitoyl-ACP in the cytosol. enoyl-[acyl-carrier-protein] reductase (NADH) (n-C16:0) (EC 1.3.1.9), no gene assigned.
- H2O + Palmitoyl-ACP => H+ + Palmitate + ACP in the cytosol. fatty-acyl-ACP hydrolase (EC 3.1.2.14), no gene assigned.

superpathway of branched chain amino acid biosynthesis
- NADPH + H+ + 2-Aceto-2-hydroxybutanoate => NADP + 2,3-Dihydroxy-3-methylvalerate in the cytosol. ketol-acid reductoisomerase (2-Acetolactate) (EC 1.1.1.86), no gene assigned.

superpathway of phospholipid biosynthesis I (bacteria)
- Glycerol-3-phosphate + strcoa => CoA + 1-octadecanoyl-sn-glycerol 3-phosphate in the cytosol. stearoyl-glycerol-3-phosphate O-acyltransferase (EC 2.3.1.15), no gene assigned.

fructoselysine and psicoselysine degradation
- ATP + fructoselysine => ADP + Fructoselysine 6-phosphate in the cytosol. rxn11510 (EC 2.7.1.-), no gene assigned.

Insect hormone biosynthesis
- S-Adenosyl-L-methionine + Juvenile hormone III acid <=> S-Adenosyl-homocysteine + Juvenile hormone III in the cytosol. rxn11537 (EC 2.1.1.-), no gene assigned.

Drug metabolism - cytochrome P450
- H2O + Monoethylglycinexylidide <=> H+ + 2,6-DMA + N-Ethylglycine in the cytosol. Monoethylglycinexylidide amidohydrolase (EC 3.1.1.1), no gene assigned.

Phosphonate and phosphinate metabolism
- Acetyl-CoA + Demethylphosphinothricin <=> CoA + N-Adpt in the cytosol. acetyl-CoA:demethylphosphinothricin N-acetyltransferase (EC 2.3.1.-, 2.3.1.183), no gene assigned.

sulfide oxidation III (persulfide dioxygenase)
- H2O + O2 + S-Sulfanylglutathione => GSH + Sulfite in the cytosol. S-sulfanylglutathione:oxygen oxidoreductase (EC 1.13.11.18), no gene assigned.

Chloroalkane and chloroalkene degradation
- NAD + trans-3-Chloro-2-propene-1-ol <=> NADH + H+ + 3-Chloroallyl aldehyde in the cytosol. trans-3-Chloro-2-propene-1-ol:NAD+ oxidoreductase (EC 1.1.1.1), no gene assigned.
- NAD + cis-3-Chloro-2-propene-1-ol <=> NADH + H+ + cis-3-Chloroallyl aldehyde in the cytosol. cis-3-Chloro-2-propene-1-ol:NAD+ oxidoreductase (EC 1.1.1.1), no gene assigned.

ketogluconate metabolism
- NADP + L-Sorbosonate <=> NADPH + H+ + 2,5-diketo-D-gluconate in the cytosol. 2-dehydro-L-idonate:NADP+ 5-oxidoreductase (EC 1.1.1.274), no gene assigned.

ATP biosynthesis
- ADP [cytosol] + Phosphate [cytosol] + 4 H+ [extracellularC] => H2O [cytosol] + ATP [cytosol] + 3 H+ [cytosol]. ATP synthase (four protons for one ATP) (periplasm) (EC 3.6.3.14, 7.1.2.2), no gene assigned.

L-leucine degradation I
- ADP + Phosphate + Isovaleryl-CoA => ATP + CoA + Isovaleric acid in the cytosol. 4-Methyl-2-oxopentanoate:NAD+ oxidoreductase (EC 1.2.1.25), no gene assigned.